A KEGG organism pathway
Organism: Streptomyces roseirectus (Prokaryotes > Bacteria > Actinomycetota > Streptomyces)
The steps and any description are KEGG's general ones. This genome's genes are matched to them by orthology.

[Reaction sequence 1]
1) L-Ornithine <=> L-Glutamate 5-semialdehyde. L-Ornithine + 2-Oxoglutarate <=> L-Glutamate 5-semialdehyde + L-Glutamate (R00667, EC 2.6.1.13). Catalysed by ornithine--oxo-acid transaminase: rocD (IAG44_34310), IAG44_06175.
2) L-Glutamate 5-semialdehyde <=> (S)-1-Pyrroline-5-carboxylate. L-Glutamate 5-semialdehyde <=> (S)-1-Pyrroline-5-carboxylate + H2O (R03314). Non-enzymatic.
3) (S)-1-Pyrroline-5-carboxylate <=> L-Proline. L-Proline + NAD+ <=> (S)-1-Pyrroline-5-carboxylate + NADH + H+ (R01248, EC 1.5.1.2). Catalysed by pyrroline-5-carboxylate reductase: proC (IAG44_17110). Alternatively: L-Proline + NADP+ <=> (S)-1-Pyrroline-5-carboxylate + NADPH + H+ (R01251, EC 1.5.1.2). Catalysed by pyrroline-5-carboxylate reductase: proC.
4) L-Proline => (S)-1-Pyrroline-5-carboxylate. L-Proline + Quinone <=> (S)-1-Pyrroline-5-carboxylate + Hydroquinone (R01253, EC 1.5.5.2). Catalysed by proline dehydrogenase: IAG44_11445.

[Reaction sequence 2]
1) L-Glutamate => L-Glutamyl 5-phosphate. ATP + L-Glutamate <=> ADP + L-Glutamyl 5-phosphate (R00239, EC 2.7.2.11). Catalysed by glutamate 5-kinase: IAG44_27235.
2) L-Glutamyl 5-phosphate => L-Glutamate 5-semialdehyde. L-Glutamate 5-semialdehyde + Orthophosphate + NADP+ <=> L-Glutamyl 5-phosphate + NADPH + H+ (R03313, EC 1.2.1.41). Catalysed by glutamate-5-semialdehyde dehydrogenase: IAG44_27245.
3) L-Glutamate 5-semialdehyde <=> (S)-1-Pyrroline-5-carboxylate. L-Glutamate 5-semialdehyde <=> (S)-1-Pyrroline-5-carboxylate + H2O (R03314). Non-enzymatic.
4) (S)-1-Pyrroline-5-carboxylate <=> L-Proline. Reaction R01251 (proC), as in step 3 of reaction sequence 1.

[Reaction sequence 3 (genes listed for only part of it)]
1) Putrescine => N-Acetylputrescine. Reaction R01156. No gene is listed for this step.
2) N-Acetylputrescine => N4-Acetylaminobutanal. N-Acetylputrescine + H2O + Oxygen <=> N4-Acetylaminobutanal + Ammonia + Hydrogen peroxide (R04025, EC 1.4.3.4). Catalysed by monoamine oxidase: IAG44_23355, IAG44_00275.
3) N4-Acetylaminobutanal => 4-Acetamidobutanoate. N4-Acetylaminobutanal + NAD+ + H2O <=> 4-Acetamidobutanoate + NADH + H+ (R05050, EC 1.2.1.3). Catalysed by aldehyde dehydrogenase (NAD+): IAG44_17455, IAG44_28515, IAG44_36410, IAG44_02745, IAG44_14760.
4) 4-Acetamidobutanoate => 4-Aminobutanoate. Reaction R01987. No gene is listed for this step.

[Reaction sequence 4 (genes listed for only part of it)]
1) L-Arginine => Agmatine. L-Arginine <=> Agmatine + CO2 (R00566, EC 4.1.1.19). Catalysed by arginine decarboxylase: IAG44_20065; arginine decarboxylase: IAG44_42330.
2) Agmatine => Putrescine. Reaction R01157. No gene is listed for this step.
3) New starting compound: S-Adenosyl-L-methionine => S-Adenosylmethioninamine. S-Adenosyl-L-methionine + H+ <=> S-Adenosylmethioninamine + CO2 (R00178, EC 4.1.1.50). Catalysed by S-adenosylmethionine decarboxylase: IAG44_26630, speD (IAG44_00575).
4) S-Adenosylmethioninamine + Putrescine => Spermidine. S-Adenosylmethioninamine + Putrescine <=> 5'-Methylthioadenosine + Spermidine (R01920, EC 2.5.1.16). Catalysed by spermidine synthase: IAG44_18545.

[Further reactions]
  gamma-Glutamyl-gamma-aminobutyraldehyde => 4-(L-gamma-Glutamylamino)butanoate. gamma-Glutamyl-gamma-aminobutyraldehyde + NAD+ + H2O <=> 4-(L-gamma-Glutamylamino)butanoate + NADH + H+ (R07417, EC 1.2.1.99). Catalysed by 4-(gamma-glutamylamino)butanal dehydrogenase: IAG44_39005.
  gamma-Glutamyl-gamma-aminobutyraldehyde => 4-(L-gamma-Glutamylamino)butanoate. gamma-Glutamyl-gamma-aminobutyraldehyde + NADP+ + H2O <=> 4-(L-gamma-Glutamylamino)butanoate + NADPH + H+ (R07418, EC 1.2.1.99). Catalysed by 4-(gamma-glutamylamino)butanal dehydrogenase: IAG44_39005.
  L-Arginine <=> Guanidinoacetate. L-Arginine + Glycine <=> L-Ornithine + Guanidinoacetate (R00565, EC 2.1.4.1). Catalysed by glycine amidinotransferase: IAG44_38835.
  L-Glutamate 5-semialdehyde => L-Glutamate. L-Glutamate 5-semialdehyde + NADP+ + H2O <=> L-Glutamate + NADPH + H+ (R13148, EC 1.2.1.88). Catalysed by 1-pyrroline-5-carboxylate dehydrogenase: pruA (IAG44_11440).
  L-Arginine => L-Ornithine. L-Arginine + 2 H2O <=> L-Ornithine + CO2 + 2 Ammonia (R13308, EC 3.5.3.27). Catalysed by arginine dihydrolase / ornithine cyclodeaminase: IAG44_34315.
  4-Guanidinobutanamide => 4-Guanidinobutanoate. 4-Guanidinobutanamide + H2O <=> 4-Guanidinobutanoate + Ammonia (R03180, EC 3.5.1.4). Catalysed by amidase: IAG44_35090, IAG44_41950, IAG44_42870.
  4-Aminobutanoate => 4-Guanidinobutanoate. L-Arginine + 4-Aminobutanoate <=> L-Ornithine + 4-Guanidinobutanoate (R01989, EC 2.1.4.1). Catalysed by glycine amidinotransferase: IAG44_38835.
  4-Aminobutyraldehyde => 4-Aminobutanoate. 4-Aminobutyraldehyde + NADP+ + H2O <=> 4-Aminobutanoate + NADPH + H+ (R01986, EC 1.2.1.3). Catalysed by aldehyde dehydrogenase (NAD+): IAG44_17455, IAG44_28515, IAG44_36410, IAG44_02745, IAG44_14760.
  4-Aminobutyraldehyde => 4-Aminobutanoate. 4-Aminobutyraldehyde + NAD+ + H2O <=> 4-Aminobutanoate + NADH + H+ (R02549, EC 1.2.1.3). Catalysed by aldehyde dehydrogenase (NAD+): IAG44_17455, IAG44_28515, IAG44_36410, IAG44_02745, IAG44_14760.
  Putrescine => N-Acetylputrescine. Acetyl-CoA + Putrescine <=> CoA + N-Acetylputrescine (R01154, EC 2.3.1.57). Catalysed by diamine N-acetyltransferase: IAG44_22665.
  Putrescine => 4-Aminobutyraldehyde. Putrescine + 2-Oxoglutarate <=> 4-Aminobutyraldehyde + L-Glutamate (R01155, EC 2.6.1.82). Catalysed by putrescine aminotransferase: IAG44_05465.
  Creatinine <=> Creatine. Creatinine + H2O <=> Creatine (R01884, EC 3.5.2.10). Catalysed by creatinine amidohydrolase: IAG44_06820.
  Creatinine => N-Methylhydantoin. Creatinine + H2O <=> N-Methylhydantoin + Ammonia (R02922, EC 3.5.4.21). Catalysed by cytosine/creatinine deaminase: IAG44_16215.
  L-Glutamate 5-semialdehyde => L-Glutamate. L-Glutamate 5-semialdehyde + NAD+ + H2O <=> L-Glutamate + NADH + H+ (R00245, EC 1.2.1.88). Catalysed by 1-pyrroline-5-carboxylate dehydrogenase: pruA.
  (S)-1-Pyrroline-5-carboxylate => L-Glutamate. (S)-1-Pyrroline-5-carboxylate + NAD+ + 2 H2O <=> L-Glutamate + NADH + H+ (R00707, EC 1.2.1.88). Catalysed by 1-pyrroline-5-carboxylate dehydrogenase: pruA.
  L-1-Pyrroline-3-hydroxy-5-carboxylate => Hydroxyproline. Hydroxyproline + NAD+ <=> L-1-Pyrroline-3-hydroxy-5-carboxylate + NADH + H+ (R03291, EC 1.5.1.2). Catalysed by pyrroline-5-carboxylate reductase: proC.
  L-1-Pyrroline-3-hydroxy-5-carboxylate => Hydroxyproline. Hydroxyproline + NADP+ <=> L-1-Pyrroline-3-hydroxy-5-carboxylate + NADPH + H+ (R03293, EC 1.5.1.2). Catalysed by pyrroline-5-carboxylate reductase: proC.
  L-4-Hydroxyglutamate semialdehyde => L-erythro-4-Hydroxyglutamate. L-erythro-4-Hydroxyglutamate + NADH + H+ <=> L-4-Hydroxyglutamate semialdehyde + NAD+ + H2O (R05051, EC 1.2.1.88). Catalysed by 1-pyrroline-5-carboxylate dehydrogenase: pruA.
  L-erythro-4-Hydroxyglutamate => (4R)-4-Hydroxy-2-oxoglutarate. L-erythro-4-Hydroxyglutamate + 2-Oxoglutarate <=> (4R)-4-Hydroxy-2-oxoglutarate + L-Glutamate (R05052, EC 2.6.1.1). Catalysed by aspartate aminotransferase: IAG44_16160.
  L-1-Pyrroline-3-hydroxy-5-carboxylate => L-erythro-4-Hydroxyglutamate. L-1-Pyrroline-3-hydroxy-5-carboxylate + NAD+ + 2 H2O <=> L-erythro-4-Hydroxyglutamate + NADH + H+ (R04444, EC 1.2.1.88). Catalysed by 1-pyrroline-5-carboxylate dehydrogenase: pruA.
  L-1-Pyrroline-3-hydroxy-5-carboxylate => L-erythro-4-Hydroxyglutamate. L-1-Pyrroline-3-hydroxy-5-carboxylate + NADP+ + 2 H2O <=> L-erythro-4-Hydroxyglutamate + NADPH + H+ (R04445, EC 1.2.1.88). Catalysed by 1-pyrroline-5-carboxylate dehydrogenase: pruA.
  L-Proline <=> D-Proline (R01255, EC 5.1.1.4). Catalysed by proline racemase: IAG44_06940.
  D-Proline => 1-Pyrroline-2-carboxylate. D-Proline + Oxygen <=> 1-Pyrroline-2-carboxylate + Hydrogen peroxide (R02894, EC 1.4.3.3). Catalysed by D-amino-acid oxidase: IAG44_06290.
  L-Ornithine <=> L-Proline. L-Ornithine <=> L-Proline + Ammonia (R00671, EC 4.3.1.12). Catalysed by arginine dihydrolase / ornithine cyclodeaminase: IAG44_34315.
  Peptide => L-Proline. Peptide + H2O <=> L-Proline + Peptide (R00135, EC 3.4.11.5). Catalysed by proline iminopeptidase: pip (IAG44_30290), IAG44_36745.

[Other genes on the map]
  speB (IAG44_26110): agmatinase [K25365; EC 3.5.3.7, 3.5.3.10]

The pathway described above: Arginine and proline metabolism - Streptomyces roseirectus
KEGG pathway sroi00330
Class: Metabolism > Amino acid metabolism

[Modules complete in this genome]
  GABA biosynthesis, eukaryotes, putrescine => GABA (M00135)
  Proline biosynthesis, glutamate => proline (M00015)
  Proline degradation, proline => glutamate (M00970)
  Proline metabolism (M00972)
